AGORA2 Streptococcus agalactiae ERR2221321: Vitamin B6 metabolism
Organism: Streptococcus agalactiae ERR2221321
4 reactions and 3 genes.

- D-Erythrose 4-phosphate + H2O + NAD+ <-> 4-Phospho-D-erythronate + 2 H+ + NADH in the cytosol. Erythrose 4-phosphate dehydrogenase (EC 1.2.1.72), encoded by ERR2221321.contigs.RAST.CDS.1320. MetaNetX MNXR1822.
- Glyceraldehyde 3-phosphate + L-glutamine + D-ribulose 5-phosphate(2-) -> L-glutamate + 3 H2O + H+ + phosphate + Pyridoxal 5-phosphate in the cytosol. Pyridoxine biosynthesis glutamine amidotransferase (EC 2.4.2.-), no gene assigned. MetaNetX MNXR79873.
- L-glutamate + 2-Oxo-3-hydroxy-4-phosphobutanoate <-> 2-Oxoglutarate + O-Phospho-4-hydroxy-L-threonine in the cytosol. O-Phospho-4-hydroxy-L-threonine:2-oxoglutarate aminotransferase (EC 2.6.1.52), encoded by ERR2221321.contigs.RAST.CDS.1884. MetaNetX MNXR32039.
- H2O + O-Phospho-4-hydroxy-L-threonine -> 4-Hydroxy-L-threonine + phosphate in the cytosol. 4-Hydroxy-L-threonine synthase (EC 4.2.3.1), encoded by ERR2221321.contigs.RAST.CDS.493. MetaNetX MNXR239.

Genes: ERR2221321.contigs.RAST.CDS.493, ERR2221321.contigs.RAST.CDS.1320, ERR2221321.contigs.RAST.CDS.1884